Lipid IV(A) biosynthesis in Gimesia panareensis

Class: Glycolipid biosynthesis. Proteins placed by automatic annotation (unreviewed entries).

Sub-pathway: lipid IV(A) from (3R)-3-hydroxytetradecanoyl-[acyl-carrier-protein] and UDP-N-acetyl-alpha-D-glucosamine
Step 2 of 6: UDP-3-O-acyl-N-acetylglucosamine deacetylase (EC 3.5.1.108). Genes: lpxC (Enr10x_06970, A0A517Q1A5)
  a UDP-3-O-[(3R)-3-hydroxyacyl]-N-acetyl-alpha-D-glucosamine + H2O = a UDP-3-O-[(3R)-3-hydroxyacyl]-alpha-D-glucosamine + acetate [RHEA:67816]
Step 6 of 6: tetraacyldisaccharide 4'-kinase (EC 2.7.1.130). Genes: lpxK (Enr10x_05670, A0A517Q115)
  a lipid A disaccharide + ATP = a lipid IVA + ADP + H(+) [RHEA:67840]
